Organism: Pedobacter soli. Proteins placed by automatic annotation (unreviewed entries).

Sub-pathway: acetyl-CoA from acetate
Step 1 of 2: acetate kinase (EC 2.7.2.1). Genes: ackA (SAMN04488024_101382, A0A1G6J9F0)
  acetate + ATP = acetyl phosphate + ADP [RHEA:11352]
Step 2 of 2: phosphate acetyltransferase (EC 2.3.1.8). Genes: SAMN04488024_101381 (A0A1G6J9B8)
  acetyl-CoA + phosphate = acetyl phosphate + CoA [RHEA:19521]

Pathway: acetyl-CoA biosynthesis (metabolic intermediate biosynthesis) in Pedobacter soli.
